Organism: Puniceicoccus vermicola. Proteins placed by automatic annotation (unreviewed entries).

Member: D-alanine--D-alanine ligase (EC 6.3.2.4). Genes: ddl (H5P30_19560, A0A7X1B1Y6)
  2 D-alanine + ATP = D-alanyl-D-alanine + ADP + phosphate + H(+) [RHEA:11224]
Member: UDP-N-acetylmuramate dehydrogenase (EC 1.3.1.98). Genes: murB (H5P30_19565, A0A7X1B1N1)
  UDP-N-acetyl-alpha-D-muramate + NADP(+) = UDP-N-acetyl-3-O-(1-carboxyvinyl)-alpha-D-glucosamine + NADPH + H(+) [RHEA:12248]
Member: UDP-N-acetylmuramoyl-L-alanine--D-glutamate ligase (EC 6.3.2.9). Genes: murD (H5P30_19585, A0A7X1B1N8)
  UDP-N-acetyl-alpha-D-muramoyl-L-alanine + D-glutamate + ATP = UDP-N-acetyl-alpha-D-muramoyl-L-alanyl-D-glutamate + ADP + phosphate + H(+) [RHEA:16429]
Member: UDP-N-acetylglucosamine 1-carboxyvinyltransferase (EC 2.5.1.7). Genes: murA (H5P30_20460, A0A7X1B213)
  phosphoenolpyruvate + UDP-N-acetyl-alpha-D-glucosamine = UDP-N-acetyl-3-O-(1-carboxyvinyl)-alpha-D-glucosamine + phosphate [RHEA:18681]
Member: UDP-N-acetylmuramoyl-L-alanyl-D-glutamate--2,6-diaminopimelate ligase (EC 6.3.2.13). Genes: murE (H5P30_19600, A0A7X1B1V0)
  UDP-N-acetyl-alpha-D-muramoyl-L-alanyl-D-glutamate + meso-2,6-diaminopimelate + ATP = UDP-N-acetyl-alpha-D-muramoyl-L-alanyl-gamma-D-glutamyl-meso-2,6-diaminopimelate + ADP + phosphate + H(+) [RHEA:23676]
Member: UDP-N-acetylmuramoyl-tripeptide--D-alanyl-D-alanine ligase (EC 6.3.2.10). Genes: murF (H5P30_19595, A0A7X1B1P5)
  D-alanyl-D-alanine + UDP-N-acetyl-alpha-D-muramoyl-L-alanyl-gamma-D-glutamyl-meso-2,6-diaminopimelate + ATP = UDP-N-acetyl-alpha-D-muramoyl-L-alanyl-gamma-D-glutamyl-meso-2,6-diaminopimeloyl-D-alanyl-D-alanine + ADP + phosphate + H(+) [RHEA:28374]
Member: phospho-N-acetylmuramoyl-pentapeptide-transferase (EC 2.7.8.13). Genes: mraY (H5P30_19590, A0A7X1B3Z9)
  UDP-N-acetyl-alpha-D-muramoyl-L-alanyl-gamma-D-glutamyl-meso-2,6-diaminopimeloyl-D-alanyl-D-alanine + di-trans,octa-cis-undecaprenyl phosphate = di-trans,octa-cis-undecaprenyl diphospho-N-acetyl-alpha-D-muramoyl-L-alanyl-D-glutamyl-meso-2,6-diaminopimeloyl-D-alanyl-D-alanine + UMP [RHEA:28386]
Member: undecaprenyldiphospho-muramoylpentapeptide beta-N-acetylglucosaminyltransferase (EC 2.4.1.227). Genes: murG (H5P30_19570, A0A7X1B1M5)
  di-trans,octa-cis-undecaprenyl diphospho-N-acetyl-alpha-D-muramoyl-L-alanyl-D-glutamyl-meso-2,6-diaminopimeloyl-D-alanyl-D-alanine + UDP-N-acetyl-alpha-D-glucosamine = di-trans,octa-cis-undecaprenyl diphospho-[N-acetyl-alpha-D-glucosaminyl-(1->4)]-N-acetyl-alpha-D-muramoyl-L-alanyl-D-glutamyl-meso-2,6-diaminopimeloyl-D-alanyl-D-alanine + UDP + H(+) [RHEA:31227]
Other members. Genes: H5P30_01855 (A0A7X1AVH6), murJ (H5P30_04195, A0A7X1AW00), H5P30_11480 (A0A7X1AYQ9)

Pathway: peptidoglycan biosynthesis (cell wall biogenesis) in Puniceicoccus vermicola.
